Organism: Alloprevotella tannerae ATCC 51259. Proteins placed by automatic annotation (unreviewed entries).

Member: fructose-bisphosphatase (EC 3.1.3.11). Genes: fbp (GCWU000325_01711, C9LHP5)
  beta-D-fructose 1,6-bisphosphate + H2O = beta-D-fructose 6-phosphate + phosphate [RHEA:11064]
Member: glucose-6-phosphate isomerase (EC 5.3.1.9). Genes: pgi (GCWU000325_00796, C9LF15)
  alpha-D-glucose 6-phosphate = beta-D-fructose 6-phosphate [RHEA:11816]
Member: triose-phosphate isomerase (EC 5.3.1.1). Genes: tpiA (GCWU000325_00285, C9LDL4)
  D-glyceraldehyde 3-phosphate = dihydroxyacetone phosphate [RHEA:18585]
Member: phosphoenolpyruvate carboxykinase (ATP) (EC 4.1.1.49). Genes: pckA (GCWU000325_02439, C9LJM6)
  oxaloacetate + ATP = phosphoenolpyruvate + ADP + CO2 [RHEA:18617]

Pathway: gluconeogenesis (carbohydrate biosynthesis) in Alloprevotella tannerae ATCC 51259.
